D-alanine biosynthesis in Schinkia azotoformans LMG 9581

Class: Amino-acid biosynthesis. Proteins placed by automatic annotation (unreviewed entries).

Sub-pathway: D-alanine from L-alanine
Step 1 of 1: alanine racemase (EC 5.1.1.1). Genes: BAZO_21228 (K6D295)
  L-alanine = D-alanine [RHEA:20249]
